A KEGG organism pathway
Organism: Sardina pilchardus (sardine) (Eukaryotes > Animals > Fishes > other Teleostei)
Derived from the reference map by orthology, which does not show that the pathway is active here.

## Reaction sequence 1
1) Acetyl-CoA <=> Acetoacetyl-CoA. 2 Acetyl-CoA <=> CoA + Acetoacetyl-CoA (R00238, EC 2.3.1.9). Catalysed by acetyl-CoA C-acetyltransferase: acat1 (134080161), acat2 (134097932).
2) Acetoacetyl-CoA + Acetyl-CoA => (S)-3-Hydroxy-3-methylglutaryl-CoA. (S)-3-Hydroxy-3-methylglutaryl-CoA + CoA <=> Acetyl-CoA + H2O + Acetoacetyl-CoA (R01978, EC 2.3.3.10). Catalysed by hydroxymethylglutaryl-CoA synthase: hmgcs1 (134101329).
3) (S)-3-Hydroxy-3-methylglutaryl-CoA => (R)-Mevalonate. (R)-Mevalonate + CoA + 2 NADP+ <=> (S)-3-Hydroxy-3-methylglutaryl-CoA + 2 NADPH + 2 H+ (R02082, EC 1.1.1.34). Catalysed by hydroxymethylglutaryl-CoA reductase (NADPH): hmgcra (134059516).
4) (R)-Mevalonate => (R)-5-Phosphomevalonate. ATP + (R)-Mevalonate <=> ADP + (R)-5-Phosphomevalonate (R02245, EC 2.7.1.36). Catalysed by mevalonate kinase: mvk (134088719).
5) (R)-5-Phosphomevalonate => (R)-5-Diphosphomevalonate. ATP + (R)-5-Phosphomevalonate <=> ADP + (R)-5-Diphosphomevalonate (R03245, EC 2.7.4.2). Catalysed by phosphomevalonate kinase: pmvk (134082623).
6) (R)-5-Diphosphomevalonate => Isopentenyl diphosphate. ATP + (R)-5-Diphosphomevalonate <=> ADP + Orthophosphate + Isopentenyl diphosphate + CO2 (R01121, EC 4.1.1.33). Catalysed by diphosphomevalonate decarboxylase: mvda (134095912).
7) Isopentenyl diphosphate <=> Dimethylallyl diphosphate (R01123, EC 5.3.3.2). Catalysed by isopentenyl-diphosphate Delta-isomerase: idi1 (134066303).

## Reaction sequence 2
1) Dimethylallyl diphosphate + Isopentenyl diphosphate => Geranyl diphosphate. Dimethylallyl diphosphate + Isopentenyl diphosphate <=> Diphosphate + Geranyl diphosphate (R01658, EC 2.5.1.1). Catalysed by farnesyl diphosphate synthase: fdps (134082391); geranylgeranyl diphosphate synthase, type III: ggps1 (134063803).
2) Geranyl diphosphate + Isopentenyl diphosphate => trans,trans-Farnesyl diphosphate. Geranyl diphosphate + Isopentenyl diphosphate <=> Diphosphate + trans,trans-Farnesyl diphosphate (R02003, EC 2.5.1.10). Catalysed by farnesyl diphosphate synthase: fdps; geranylgeranyl diphosphate synthase, type III: ggps1.
3) trans,trans-Farnesyl diphosphate + Isopentenyl diphosphate => Geranylgeranyl diphosphate. trans,trans-Farnesyl diphosphate + Isopentenyl diphosphate <=> Diphosphate + Geranylgeranyl diphosphate (R02061, EC 2.5.1.29). Catalysed by geranylgeranyl diphosphate synthase, type III: ggps1.

## Further reactions
  trans,trans-Farnesyl diphosphate => ditrans,polycis-Polyprenyl diphosphate. trans,trans-Farnesyl diphosphate + n Isopentenyl diphosphate <=> ditrans,polycis-Polyprenyl diphosphate + n Diphosphate (R05556, EC 2.5.1.87). Catalysed by ditrans,polycis-polyprenyl diphosphate synthase: dhdds (134082644); dehydrodolichyl diphosphate syntase complex subunit NUS1: nus1 (134097619).
  trans,trans-Farnesyl diphosphate => all-trans-Decaprenyl diphosphate. trans,trans-Farnesyl diphosphate + 7 Isopentenyl diphosphate <=> all-trans-Decaprenyl diphosphate + 7 Diphosphate (R09249, EC 2.5.1.91). Catalysed by decaprenyl-diphosphate synthase subunit 1: pdss1 (134066341); decaprenyl-diphosphate synthase subunit 2: pdss2 (134068047).
  trans,trans-Farnesyl diphosphate => S-Farnesyl protein. trans,trans-Farnesyl diphosphate + Protein-cysteine <=> S-Farnesyl protein + Diphosphate (R09844, EC 2.5.1.58). Catalysed by protein farnesyltransferase subunit beta: 134068198, fntb (134098111); protein farnesyltransferase/geranylgeranyltransferase type-1 subunit alpha: fnta (134095933).
  S-Farnesyl protein => Protein C-terminal S-farnesyl-L-cysteine. S-Farnesyl protein + H2O <=> Protein C-terminal S-farnesyl-L-cysteine + Peptide (R09845, EC 3.4.24.84). Catalysed by STE24 endopeptidase: zmpste24 (134067419); intramembrane prenyl-peptidase: rce1a (134059888), 134079856.
  Protein C-terminal S-farnesyl-L-cysteine => Protein C-terminal S-farnesyl-L-cysteine methyl ester. S-Adenosyl-L-methionine + Protein C-terminal S-farnesyl-L-cysteine <=> S-Adenosyl-L-homocysteine + Protein C-terminal S-farnesyl-L-cysteine methyl ester (R04496, EC 2.1.1.100). Catalysed by protein-S-isoprenylcysteine O-methyltransferase: icmt (134087110).
  Farnesylcysteine => 2-trans,6-trans-Farnesal. Farnesylcysteine + Oxygen + H2O <=> 2-trans,6-trans-Farnesal + L-Cysteine + Hydrogen peroxide (R09562, EC 1.8.3.5, 1.8.3.6). Catalysed by prenylcysteine oxidase / farnesylcysteine lyase: pcyox1 (134100576).

This pathway is Terpenoid backbone biosynthesis - Sardina pilchardus (sardine).
KEGG pathway spil00900
Class: Metabolism > Metabolism of terpenoids and polyketides

Terpenoids, also known as isoprenoids, are a large class of natural products consisting of isoprene (C5) units. There are two biosynthetic pathways, the mevalonate pathway and the non-mevalonate pathway or the MEP/DOXP pathway, for the terpenoid building blocks: isopentenyl diphosphate (IPP) and dimethylallyl diphosphate (DMAPP). The action of prenyltransferases then generates higher-order building blocks: geranyl diphosphate (GPP), farsenyl diphosphate (FPP), and geranylgeranyl diphosphate (GGPP), which are the precursors of monoterpenoids (C10), sesquiterpenoids (C15), and diterpenoids (C20), respectively. Condensation of these building blocks gives rise to the precursors of sterols (C30) and carotenoids (C40). The MEP/DOXP pathway is absent in higher animals and fungi, but in green plants the MEP/DOXP and mevalonate pathways co-exist in separate cellular compartments. The MEP/DOXP pathway, operating in the plastids, is responsible for the formation of essential oil monoterpenes and linalyl acetate, some sesquiterpenes, diterpenes, and carotenoids and phytol. The mevalonate pathway, operating in the cytosol, gives rise to triterpenes, sterols, and most sesquiterpenes.

## Modules complete in this genome
  C10-C20 isoprenoid biosynthesis, non-plant eukaryotes (M00367)
  C5 isoprenoid biosynthesis, mevalonate pathway (M00095)
